Valine, leucine and isoleucine biosynthesis - Robiginitalea rubriflava IMCC43444
KEGG pathway rrv00290
Organism: Robiginitalea rubriflava IMCC43444
Derived from the reference map by orthology, which does not show that the pathway is active here.
Only part of this genome's gene assignments is listed here.
Class: Metabolism > Amino acid metabolism

[Reactions]
- Pyruvate => (S)-2-Acetolactate. (S)-2-Acetolactate + CO2 <=> 2 Pyruvate (R00226, EC 2.2.1.6). Catalysed by acetolactate synthase I/III small subunit: ilvN (ACT6NU_12950).
- 2-Oxobutanoate => (S)-2-Aceto-2-hydroxybutanoate. Pyruvate + 2-Oxobutanoate <=> (S)-2-Aceto-2-hydroxybutanoate + CO2 (R08648, EC 2.2.1.6). Catalysed by acetolactate synthase I/III small subunit: ilvN.
